Cell cycle organisation > mitosis and meiosis > chromosome segregation > kinetochore proteins > NDC80 outer kinetochore complex > component SPC25
Quercus lobata, MapMan bin assignment (PLAZA 5.0)

Identifier: 13.3.2.3.2.3
Parent bin: Cell cycle organisation > mitosis and meiosis > chromosome segregation > kinetochore proteins > NDC80 outer kinetochore complex

Genes assigned to this bin (2):
- QL10p008526
- QL10p008663
